Propanoyl-CoA degradation in Equus asinus

Class: Metabolic intermediate metabolism. Proteins placed by automatic annotation (unreviewed entries).

Sub-pathway: succinyl-CoA from propanoyl-CoA
Step 1 of 3: propionyl-CoA carboxylase (EC 6.4.1.3). Genes: PCCA (A0A8C4MWK8)
  propanoyl-CoA + hydrogencarbonate + ATP = (S)-methylmalonyl-CoA + ADP + phosphate + H(+) [RHEA:23720]
  butanoyl-CoA + hydrogencarbonate + ATP = (2S)-ethylmalonyl-CoA + ADP + phosphate + H(+) [RHEA:59520]
